RNA processing > organelle machinery > RNA modification > C-to-U RNA editing > RNA editing co-factor (WTG1)
Trochodendron aralioides, MapMan bin assignment (PLAZA 5.0)

Identifier: 16.11.3.3.5
Parent bin: RNA processing > organelle machinery > RNA modification > C-to-U RNA editing

Genes assigned to this bin (1):
- TAR375G0360
